Organism: Chryseobacterium piperi. Proteins placed by automatic annotation (unreviewed entries).

Sub-pathway: 7,8-dihydroneopterin triphosphate from GTP
Step 1 of 1: GTP cyclohydrolase I (EC 3.5.4.16). Genes: folE (IQ37_12665, A0A086B8I8)
  GTP + H2O = 7,8-dihydroneopterin 3'-triphosphate + formate + H(+) [RHEA:17473]

Pathway: 7,8-dihydroneopterin triphosphate biosynthesis (cofactor biosynthesis) in Chryseobacterium piperi.
